Base excision repair - Luteitalea pratensis
KEGG pathway abac03410
Organism: Luteitalea pratensis (Prokaryotes > Bacteria > Acidobacteriota > Luteitalea)
Genes are placed on KEGG's reference pathway by orthology. The organism may not use every step.
Class: Genetic Information Processing > Replication and repair

Genes:
nth (LuPra_00625): Endonuclease III [K10773; EC 3.2.2.-, 4.2.99.18]
pdg (LuPra_03714): UV-endonuclease [K10773; EC 3.2.2.-, 4.2.99.18]
yfhQ (LuPra_06016): putative A/G-specific adenine glycosylase YfhQ [K03575; EC 3.2.2.31]
LuPra_04529: 3-methyladenine DNA glycosylase [K03652; EC 3.2.2.21]
mutM (LuPra_00201): Formamidopyrimidine-DNA glycosylase [K10563; EC 3.2.2.23, 4.2.99.18]
fpg2 (LuPra_00664): putative formamidopyrimidine-DNA glycosylase-like protein [K10563; EC 3.2.2.23, 4.2.99.18]
nei1 (LuPra_05622): DNA glycosylase/AP lyase Nei 1 [K05522; EC 3.2.2.-, 4.2.99.18]
alkA_1 (LuPra_00051): DNA-3-methyladenine glycosylase [K01247; EC 3.2.2.21]
alkA_3 (LuPra_03118): DNA-3-methyladenine glycosylase 2 [K01247; EC 3.2.2.21]
tag (LuPra_02979): DNA-3-methyladenine glycosylase 1 [K01246; EC 3.2.2.20]
LuPra_03824: uracil-DNA glycosylase, family 4 [K21929; EC 3.2.2.27]
LuPra_04683: uracil-DNA glycosylase, family 4 [K21929; EC 3.2.2.27]
exoA (LuPra_00323): Exodeoxyribonuclease [K01142; EC 3.1.11.2]
LuPra_01275: exodeoxyribonuclease III (xth) [K01142; EC 3.1.11.2]
polA_1 (LuPra_00496): DNA polymerase I [K02335; EC 2.7.7.7]
recJ (LuPra_03529): Single-stranded-DNA-specific exonuclease RecJ [K07462; EC 3.1.-.-]
ligA (LuPra_03434): DNA ligase [K01972; EC 6.5.1.2]
